S-adenosyl-L-methionine biosynthesis in Flavobacterium defluvii

Class: Amino-acid biosynthesis. Proteins placed by automatic annotation (unreviewed entries).

Sub-pathway: S-adenosyl-L-methionine from L-methionine
Step 1 of 1: methionine adenosyltransferase (EC 2.5.1.6). Genes: metK (SAMN05443663_101439, A0A1M5FE20)
  L-methionine + ATP + H2O = S-adenosyl-L-methionine + phosphate + diphosphate [RHEA:21080]
